Organism: Actinopolyspora mortivallis. Proteins placed by automatic annotation (unreviewed entries).

Sub-pathway: L-serine from 3-phospho-D-glycerate
Step 1 of 3: phosphoglycerate dehydrogenase (EC 1.1.1.95); 2-oxoglutarate reductase (EC 1.1.1.399). Genes: CEP50_14540 (A0A2T0GU27)
  (2R)-3-phosphoglycerate + NAD(+) = 3-phosphooxypyruvate + NADH + H(+) [RHEA:12641]
  (R)-2-hydroxyglutarate + NAD(+) = 2-oxoglutarate + NADH + H(+) [RHEA:49612]
Step 2 of 3: phosphoserine transaminase (EC 2.6.1.52). Genes: serC (CEP50_12975, A0A2T0GV30)
  O-phospho-L-serine + 2-oxoglutarate = 3-phosphooxypyruvate + L-glutamate [RHEA:14329]
  4-(phosphooxy)-L-threonine + 2-oxoglutarate = (R)-3-hydroxy-2-oxo-4-phosphooxybutanoate + L-glutamate [RHEA:16573]
Step 3 of 3: phosphoserine phosphatase (EC 3.1.3.3). Genes: serB (CEP50_13010, A0A2T0GV12)
  O-phospho-D-serine + H2O = D-serine + phosphate [RHEA:24873]
  O-phospho-L-serine + H2O = L-serine + phosphate [RHEA:21208]

Pathway: L-serine biosynthesis (amino-acid biosynthesis) in Actinopolyspora mortivallis.
